Organism: Acinetobacter ursingii ANC 3649. Proteins placed by automatic annotation (unreviewed entries).

Member: diacylglycerol O-acyltransferase (EC 2.3.1.20). Genes: F942_00976 (N9DC91)
  an acyl-CoA + a 1,2-diacyl-sn-glycerol = a triacyl-sn-glycerol + CoA [RHEA:10868]

Pathway: triacylglycerol biosynthesis (glycerolipid metabolism) in Acinetobacter ursingii ANC 3649.
